Dimethylallyl diphosphate biosynthesis in Synchytrium microbalum

Class: Isoprenoid biosynthesis. Proteins placed by automatic annotation (unreviewed entries).

Sub-pathway: dimethylallyl diphosphate from isopentenyl diphosphate
Step 1 of 1: isopentenyl-diphosphate Delta-isomerase (EC 5.3.3.2). Genes: IDI1 (SmJEL517_g05039, A0A507BX41)
  isopentenyl diphosphate = dimethylallyl diphosphate [RHEA:23284]
